Pathway: alpha-Linolenic acid metabolism - Micrococcus sp. KBS0714
KEGG pathway mick00592
Organism: Micrococcus sp. KBS0714 (Prokaryotes > Bacteria > Actinomycetota > Micrococcus)
Derived from the reference map by orthology, which does not show that the pathway is active here.
Class: Metabolism > Lipid metabolism

## Reactions
* OPC8-CoA => trans-2-Enoyl-OPC8-CoA. OPC8-CoA + FAD <=> trans-2-Enoyl-OPC8-CoA + FADH2 (R07888, EC 1.3.3.6). Catalysed by acyl-CoA oxidase: B1A86_00005780.
* 3-Oxo-OPC8-CoA => OPC6-CoA. OPC6-CoA + Acetyl-CoA <=> CoA + 3-Oxo-OPC8-CoA (R07891, EC 2.3.1.16). Catalysed by acetyl-CoA acyltransferase: B1A86_00008935.
* OPC6-CoA => trans-2-Enoyl-OPC6-CoA. OPC6-CoA + FAD <=> trans-2-Enoyl-OPC6-CoA + FADH2 (R07892, EC 1.3.3.6). Catalysed by acyl-CoA oxidase: B1A86_00005780.
* 3-Oxo-OPC6-CoA => OPC4-CoA. OPC4-CoA + Acetyl-CoA <=> CoA + 3-Oxo-OPC6-CoA (R07895, EC 2.3.1.16). Catalysed by acetyl-CoA acyltransferase: B1A86_00008935.
* OPC4-CoA => trans-2-Enoyl-OPC4-CoA. OPC4-CoA + FAD <=> trans-2-Enoyl-OPC4-CoA + FADH2 (R07896, EC 1.3.3.6). Catalysed by acyl-CoA oxidase: B1A86_00005780.
* 3-Oxo-OPC4-CoA => (+)-7-Isojasmonic acid CoA. (+)-7-Isojasmonic acid CoA + Acetyl-CoA <=> CoA + 3-Oxo-OPC4-CoA (R07899, EC 2.3.1.16). Catalysed by acetyl-CoA acyltransferase: B1A86_00008935.
